Transport reactions in Mus musculus (part 16 of 20)
Subsystem of 10090 (GEMsforTrophicLevels), a genome-scale metabolic model of Mus musculus. It holds 4143 reactions and 625 genes.

3195. Transport of ProHis, Extracellular (PROHISt)
   H+ [extracellular] + Prolyl-Histidine [extracellular] <-> H+ [cytosol] + Prolyl-Histidine [cytosol]
   Genes: Slc15a2 or Slc15a1

3196. Transport of ProHistyr, Extracellular (PROHISTYRt)
   H+ [extracellular] + Prolyl-Histidyl-Tyrosine [extracellular] <-> H+ [cytosol] + Prolyl-Histidyl-Tyrosine [cytosol]
   Genes: Slc15a2 or Slc15a1

3197. Transport of ProLeuArg, Extracellular (PROLEUARGt)
   H+ [extracellular] + Prolyl-Leucyl-Arginine [extracellular] <-> H+ [cytosol] + Prolyl-Leucyl-Arginine [cytosol]
   Genes: Slc15a2 or Slc15a1

3198. Transport of ProLysPro, Extracellular (PROLYSPROt)
   H+ [extracellular] + Prolyl-Lysyl-Proline [extracellular] <-> H+ [cytosol] + Prolyl-Lysyl-Proline [cytosol]
   Genes: Slc15a2 or Slc15a1

3199. Transport of ProPhe, Extracellular (PROPHEt)
   H+ [extracellular] + Prolyl-Phenylalanine [extracellular] <-> H+ [cytosol] + Prolyl-Phenylalanine [cytosol]
   Genes: Slc15a2 or Slc15a1

3200. Transport of ProProArg, Extracellular (PROPROARGt)
   H+ [extracellular] + Prolyl-Prolyl-Arginine [extracellular] <-> H+ [cytosol] + Prolyl-Prolyl-Arginine [cytosol]
   Genes: Slc15a2 or Slc15a1

3201. Transport of ProProPro, Extracellular (PROPROPROt)
   H+ [extracellular] + Prolyl-Prolyl-Proline [extracellular] <-> H+ [cytosol] + Prolyl-Prolyl-Proline [cytosol]
   Genes: Slc15a2 or Slc15a1

3202. Transport of ProTrpLys, Extracellular (PROTRPLYSt)
   H+ [extracellular] + Prolyl-Tryptophanyl-Lysine [extracellular] <-> H+ [cytosol] + Prolyl-Tryptophanyl-Lysine [cytosol]
   Genes: Slc15a2 or Slc15a1

3203. Transport of ProTrpThr, Extracellular (PROTRPTHRt)
   H+ [extracellular] + Prolyl-Tryptophanyl-Threonine [extracellular] <-> H+ [cytosol] + Prolyl-Tryptophanyl-Threonine [cytosol]
   Genes: Slc15a2 or Slc15a1

3204. Transport of ProValGln, Extracellular (PROVALGLNt)
   H+ [extracellular] + Prolyl-Valyl-Glutamine [extracellular] <-> H+ [cytosol] + Prolyl-Valyl-Glutamine [cytosol]
   Genes: Slc15a2 or Slc15a1

3205. Transport of SerArgAla, Extracellular (SERARGALAt)
   H+ [extracellular] + Seryl-Arginyl-Alanine [extracellular] <-> H+ [cytosol] + Seryl-Arginyl-Alanine [cytosol]
   Genes: Slc15a2 or Slc15a1

3206. Transport of SerArgTrp, Extracellular (SERARGTRPt)
   H+ [extracellular] + Seryl-Arginyl-Tryptophan [extracellular] <-> H+ [cytosol] + Seryl-Arginyl-Tryptophan [cytosol]
   Genes: Slc15a2 or Slc15a1

3207. Transport of SerCysArg, Extracellular (SERCYSARGt)
   H+ [extracellular] + Seryl-Cysteinyl-Arginine [extracellular] <-> H+ [cytosol] + Seryl-Cysteinyl-Arginine [cytosol]
   Genes: Slc15a2 or Slc15a1

3208. Transport of SerGlyGlu, Extracellular (SERGLYGLUt)
   H+ [extracellular] + Seryl-Glycyl-Glutamate [extracellular] <-> H+ [cytosol] + Seryl-Glycyl-Glutamate [cytosol]
   Genes: Slc15a2 or Slc15a1

3209. Transport of SerLysHis, Extracellular (SERLYSHISt)
   H+ [extracellular] + Seryl-Lysyl-Histidine [extracellular] <-> H+ [cytosol] + Seryl-Lysyl-Histidine [cytosol]
   Genes: Slc15a2 or Slc15a1

3210. Transport of SerPheLys, Extracellular (SERPHELYSt)
   H+ [extracellular] + Seryl-Phenylalanyl-Lysine [extracellular] <-> H+ [cytosol] + Seryl-Phenylalanyl-Lysine [cytosol]
   Genes: Slc15a2 or Slc15a1

3211. Transport of SerTrpHis, Extracellular (SERTRPHISt)
   H+ [extracellular] + Seryl-Tryptophanyl-Histidine [extracellular] <-> H+ [cytosol] + Seryl-Tryptophanyl-Histidine [cytosol]
   Genes: Slc15a2 or Slc15a1

3212. Transport of ThrArgtyr, Extracellular (THRARGTYRt)
   H+ [extracellular] + Threonyl-Arginyl-Tyrosine [extracellular] <-> H+ [cytosol] + Threonyl-Arginyl-Tyrosine [cytosol]
   Genes: Slc15a2 or Slc15a1

3213. Transport of ThrAsntyr, Extracellular (THRASNTYRt)
   H+ [extracellular] + Threonyl-Asparaginyl-Tyrosine [extracellular] <-> H+ [cytosol] + Threonyl-Asparaginyl-Tyrosine [cytosol]
   Genes: Slc15a2 or Slc15a1

3214. Transport of ThrGlnGlu, Extracellular (THRGLNGLUt)
   H+ [extracellular] + Threonyl-Glutaminyl-Glutamate [extracellular] <-> H+ [cytosol] + Threonyl-Glutaminyl-Glutamate [cytosol]
   Genes: Slc15a2 or Slc15a1

3215. Transport of ThrGlntyr, Extracellular (THRGLNTYRt)
   H+ [extracellular] + Threonyl-Glutaminyl-Tyrosine [extracellular] <-> H+ [cytosol] + Threonyl-Glutaminyl-Tyrosine [cytosol]
   Genes: Slc15a2 or Slc15a1

3216. Transport of ThrHisHis, Extracellular (THRHISHISt)
   H+ [extracellular] + Threonyl-Histidinyl-Histidine [extracellular] <-> H+ [cytosol] + Threonyl-Histidinyl-Histidine [cytosol]
   Genes: Slc15a2 or Slc15a1

3217. Transport of ThrIleArg, Extracellular (THRILEARGt)
   H+ [extracellular] + Threonyl-Isoleucyl-Arginine [extracellular] <-> H+ [cytosol] + Threonyl-Isoleucyl-Arginine [cytosol]
   Genes: Slc15a2 or Slc15a1

3218. Transport of ThrMetArg, Extracellular (THRMETARGt)
   H+ [extracellular] + Threonyl-Methionyl-Arginine [extracellular] <-> H+ [cytosol] + Threonyl-Methionyl-Arginine [cytosol]
   Genes: Slc15a2 or Slc15a1

3219. Transport of ThrPheArg, Extracellular (THRPHEARGt)
   H+ [extracellular] + Threonyl-Phenylalanyl-Arginine [extracellular] <-> H+ [cytosol] + Threonyl-Phenylalanyl-Arginine [cytosol]
   Genes: Slc15a2 or Slc15a1

3220. Transport of ThrSerArg, Extracellular (THRSERARGt)
   H+ [extracellular] + Threonyl-Seryl-Arginine [extracellular] <-> H+ [cytosol] + Threonyl-Seryl-Arginine [cytosol]
   Genes: Slc15a2 or Slc15a1

3221. Transport of ThrThrArg, Extracellular (THRTHRARGt)
   H+ [extracellular] + Threonyl-Threonyl-Arginine [extracellular] <-> H+ [cytosol] + Threonyl-Threonyl-Arginine [cytosol]
   Genes: Slc15a2 or Slc15a1

3222. Transport of ThrtyrMet, Extracellular (THRTYRMETt)
   H+ [extracellular] + Threonyl-Tyrosyl-Methionine [extracellular] <-> H+ [cytosol] + Threonyl-Tyrosyl-Methionine [cytosol]
   Genes: Slc15a2 or Slc15a1

3223. Transport of TrpAlaPro, Extracellular (TRPALAPROt)
   H+ [extracellular] + Tryptophanyl-Alanyl-Proline [extracellular] <-> H+ [cytosol] + Tryptophanyl-Alanyl-Proline [cytosol]
   Genes: Slc15a2 or Slc15a1

3224. Transport of TrpArgAla, Extracellular (TRPARGALAt)
   H+ [extracellular] + Tryptophanyl-Arginyl-Alanine [extracellular] <-> H+ [cytosol] + Tryptophanyl-Arginyl-Alanine [cytosol]
   Genes: Slc15a2 or Slc15a1

3225. Transport of TrpAspAsp, Extracellular (TRPASPASPt)
   H+ [extracellular] + Tryptophanyl-Aspartyl-Aspartate [extracellular] <-> H+ [cytosol] + Tryptophanyl-Aspartyl-Aspartate [cytosol]
   Genes: Slc15a2 or Slc15a1

3226. Transport of TrpGlnGln, Extracellular (TRPGLNGLNt)
   H+ [extracellular] + Tryptophanyl-Glutaminyl-Glutamine [extracellular] <-> H+ [cytosol] + Tryptophanyl-Glutaminyl-Glutamine [cytosol]
   Genes: Slc15a2 or Slc15a1

3227. Transport of TrpGluGly, Extracellular (TRPGLUGLYt)
   H+ [extracellular] + Tryptophanyl-Glutamyl-Glycine [extracellular] <-> H+ [cytosol] + Tryptophanyl-Glutamyl-Glycine [cytosol]
   Genes: Slc15a2 or Slc15a1

3228. Transport of TrpGluLeu, Extracellular (TRPGLULEUt)
   H+ [extracellular] + Tryptophanyl-Glutamyl-Leucine [extracellular] <-> H+ [cytosol] + Tryptophanyl-Glutamyl-Leucine [cytosol]
   Genes: Slc15a2 or Slc15a1

3229. Transport of TrpGluPro, Extracellular (TRPGLUPROt)
   H+ [extracellular] + Tryptophanyl-Glutamyl-Proline [extracellular] <-> H+ [cytosol] + Tryptophanyl-Glutamyl-Proline [cytosol]
   Genes: Slc15a2 or Slc15a1

3230. Transport of TrpGlutyr, Extracellular (TRPGLUTYRt)
   H+ [extracellular] + Tryptophanyl-Glutamyl-Tyrosine [extracellular] <-> H+ [cytosol] + Tryptophanyl-Glutamyl-Tyrosine [cytosol]
   Genes: Slc15a2 or Slc15a1

3231. Transport of TrpGlyLeu, Extracellular (TRPGLYLEUt)
   H+ [extracellular] + Tryptophanyl-Glycyl-Leucine [extracellular] <-> H+ [cytosol] + Tryptophanyl-Glycyl-Leucine [cytosol]
   Genes: Slc15a2 or Slc15a1

3232. Transport of TrpGlyPhe, Extracellular (TRPGLYPHEt)
   H+ [extracellular] + Tryptophanyl-Glycyl-Phenylalanine [extracellular] <-> H+ [cytosol] + Tryptophanyl-Glycyl-Phenylalanine [cytosol]
   Genes: Slc15a2 or Slc15a1

3233. Transport of TrpGlyVal, Extracellular (TRPGLYVALt)
   H+ [extracellular] + Tryptophanyl-Glycyl-Valine [extracellular] <-> H+ [cytosol] + Tryptophanyl-Glycyl-Valine [cytosol]
   Genes: Slc15a2 or Slc15a1

3234. Transport of TrpHisMet, Extracellular (TRPHISMETt)
   H+ [extracellular] + Tryptophanyl-Histidyl-Methionine [extracellular] <-> H+ [cytosol] + Tryptophanyl-Histidyl-Methionine [cytosol]
   Genes: Slc15a2 or Slc15a1

3235. Transport of TrpIleLys, Extracellular (TRPILELYSt)
   H+ [extracellular] + Tryptophanyl-Isoleucyl-Lysine [extracellular] <-> H+ [cytosol] + Tryptophanyl-Isoleucyl-Lysine [cytosol]
   Genes: Slc15a2 or Slc15a1

3236. Transport of TrpIleTrp, Extracellular (TRPILETRPt)
   H+ [extracellular] + Tryptophanyl-Isoleucyl-Tryptophan [extracellular] <-> H+ [cytosol] + Tryptophanyl-Isoleucyl-Tryptophan [cytosol]
   Genes: Slc15a2 or Slc15a1

3237. Transport of TrpLeuVal, Extracellular (TRPLEUVALt)
   H+ [extracellular] + Tryptophanyl-Leucyl-Valine [extracellular] <-> H+ [cytosol] + Tryptophanyl-Leucyl-Valine [cytosol]
   Genes: Slc15a2 or Slc15a1

3238. Transport of TrpLys, Extracellular (TRPLYSt)
   H+ [extracellular] + Tryptophanyl-Lysine [extracellular] <-> H+ [cytosol] + Tryptophanyl-Lysine [cytosol]
   Genes: Slc15a2 or Slc15a1

3239. Transport of TrpMetArg, Extracellular (TRPMETARGt)
   H+ [extracellular] + Tryptophanyl-Methionyl-Arginine [extracellular] <-> H+ [cytosol] + Tryptophanyl-Methionyl-Arginine [cytosol]
   Genes: Slc15a2 or Slc15a1

3240. Transport of TrpMetVal, Extracellular (TRPMETVALt)
   H+ [extracellular] + Tryptophanyl-Methionyl-Valine [extracellular] <-> H+ [cytosol] + Tryptophanyl-Methionyl-Valine [cytosol]
   Genes: Slc15a2 or Slc15a1

3241. Transport of TrpPhe, Extracellular (TRPPHEt)
   H+ [extracellular] + Tryptophanyl-Phenylalanine [extracellular] <-> H+ [cytosol] + Tryptophanyl-Phenylalanine [cytosol]
   Genes: Slc15a2 or Slc15a1

3242. Transport of TrpProGly, Extracellular (TRPPROGLYt)
   H+ [extracellular] + Tryptophanyl-Prolyl-Glycine [extracellular] <-> H+ [cytosol] + Tryptophanyl-Prolyl-Glycine [cytosol]
   Genes: Slc15a2 or Slc15a1

3243. Transport of TrpProLeu, Extracellular (TRPPROLEUt)
   H+ [extracellular] + Tryptophanyl-Prolyl-Leucine [extracellular] <-> H+ [cytosol] + Tryptophanyl-Prolyl-Leucine [cytosol]
   Genes: Slc15a2 or Slc15a1

3244. Transport of TrpProVal, Extracellular (TRPPROVALt)
   H+ [extracellular] + Tryptophanyl-Prolyl-Valine [extracellular] <-> H+ [cytosol] + Tryptophanyl-Prolyl-Valine [cytosol]
   Genes: Slc15a2 or Slc15a1

3245. Transport of TrpSertyr, Extracellular (TRPSERTYRt)
   H+ [extracellular] + Tryptophanyl-Seryl-Tyrosine [extracellular] <-> H+ [cytosol] + Tryptophanyl-Seryl-Tyrosine [cytosol]
   Genes: Slc15a2 or Slc15a1

3246. Transport of TrpThrGlu, Extracellular (TRPTHRGLUt)
   H+ [extracellular] + Tryptophanyl-Threonyl-Glutamate [extracellular] <-> H+ [cytosol] + Tryptophanyl-Threonyl-Glutamate [cytosol]
   Genes: Slc15a2 or Slc15a1

3247. Transport of TrpThrIle, Extracellular (TRPTHRILEt)
   H+ [extracellular] + Tryptophanyl-Threonyl-Isoleucine [extracellular] <-> H+ [cytosol] + Tryptophanyl-Threonyl-Isoleucine [cytosol]
   Genes: Slc15a2 or Slc15a1

3248. Transport of TrpThrtyr, Extracellular (TRPTHRTYRt)
   H+ [extracellular] + Tryptophanyl-Threonyl-Tyrosine [extracellular] <-> H+ [cytosol] + Tryptophanyl-Threonyl-Tyrosine [cytosol]
   Genes: Slc15a2 or Slc15a1

3249. Transport of TrptyrGln, Extracellular (TRPTYRGLNt)
   H+ [extracellular] + Tryptophanyl-Tyrosyl-Glutamine [extracellular] <-> H+ [cytosol] + Tryptophanyl-Tyrosyl-Glutamine [cytosol]
   Genes: Slc15a2 or Slc15a1

3250. Transport of Trptyrtyr, Extracellular (TRPTYRTYRt)
   H+ [extracellular] + Tryptophanyl-Tyrosyl-Tyrosine [extracellular] <-> H+ [cytosol] + Tryptophanyl-Tyrosyl-Tyrosine [cytosol]
   Genes: Slc15a2 or Slc15a1

3251. Transport of TrpValAsp, Extracellular (TRPVALASPt)
   H+ [extracellular] + Tryptophanyl-Valyl-Aspartate [extracellular] <-> H+ [cytosol] + Tryptophanyl-Valyl-Aspartate [cytosol]
   Genes: Slc15a2 or Slc15a1

3252. Transport of TyrAla, Extracellular (TYRALAt)
   H+ [extracellular] + Tyrosyl-Alanine [extracellular] <-> H+ [cytosol] + Tyrosyl-Alanine [cytosol]
   Genes: Slc15a2 or Slc15a1

3253. Transport of TyrAlaPhe, Extracellular (TYRALAPHEt)
   H+ [extracellular] + Tyrosyl-Alaninyl-Phenylalanine [extracellular] <-> H+ [cytosol] + Tyrosyl-Alaninyl-Phenylalanine [cytosol]
   Genes: Slc15a2 or Slc15a1

3254. Transport of TyrArgGlu, Extracellular (TYRARGGLUt)
   H+ [extracellular] + Tyrosyl-Arginyl-Glutamate [extracellular] <-> H+ [cytosol] + Tyrosyl-Arginyl-Glutamate [cytosol]
   Genes: Slc15a2 or Slc15a1

3255. Transport of TyrArgSer, Extracellular (TYRARGSERt)
   H+ [extracellular] + Tyrosyl-Arginyl-Serine [extracellular] <-> H+ [cytosol] + Tyrosyl-Arginyl-Serine [cytosol]
   Genes: Slc15a2 or Slc15a1

3256. Transport of TyrAspArg, Extracellular (TYRASPARGt)
   H+ [extracellular] + Tyrosyl-Aspartyl-Arginine [extracellular] <-> H+ [cytosol] + Tyrosyl-Aspartyl-Arginine [cytosol]
   Genes: Slc15a2 or Slc15a1

3257. Transport of TyrCysGly, Extracellular (TYRCYSGLYt)
   H+ [extracellular] + Tyrosyl-Cysteinyl-Glycine [extracellular] <-> H+ [cytosol] + Tyrosyl-Cysteinyl-Glycine [cytosol]
   Genes: Slc15a2 or Slc15a1

3258. Transport of TyrCysThr, Extracellular (TYRCYSTHRt)
   H+ [extracellular] + Tyrosyl-Cysteinyl-Threonine [extracellular] <-> H+ [cytosol] + Tyrosyl-Cysteinyl-Threonine [cytosol]
   Genes: Slc15a2 or Slc15a1

3259. Transport of TyrGlu, Extracellular (TYRGLUt)
   H+ [extracellular] + Tyrosyl-Glutamate [extracellular] <-> H+ [cytosol] + Tyrosyl-Glutamate [cytosol]
   Genes: Slc15a2 or Slc15a1

3260. Transport of TyrLeuArg, Extracellular (TYRLEUARGt)
   H+ [extracellular] + Tyrosyl-Leucyl-Arginine [extracellular] <-> H+ [cytosol] + Tyrosyl-Leucyl-Arginine [cytosol]
   Genes: Slc15a2 or Slc15a1

3261. Transport of TyrPhetyr, Extracellular (TYRPHETYRt)
   H+ [extracellular] + Tyrosyl-Phenylalanyl-Tyrosine [extracellular] <-> H+ [cytosol] + Tyrosyl-Phenylalanyl-Tyrosine [cytosol]
   Genes: Slc15a2 or Slc15a1

3262. Transport of TyrThr, Extracellular (TYRTHRt)
   H+ [extracellular] + Tyrosyl-Threonine [extracellular] <-> H+ [cytosol] + Tyrosyl-Threonine [cytosol]
   Genes: Slc15a2 or Slc15a1

3263. Transport of TyrTrpPhe, Extracellular (TYRTRPPHEt)
   H+ [extracellular] + Tyrosyl-Tryptophanyl-Phenylalanine [extracellular] <-> H+ [cytosol] + Tyrosyl-Tryptophanyl-Phenylalanine [cytosol]
   Genes: Slc15a2 or Slc15a1

3264. Transport of Tyrtyr, Extracellular (TYRTYRt)
   H+ [extracellular] + Tyrosyl-Tyrosine [extracellular] <-> H+ [cytosol] + Tyrosyl-Tyrosine [cytosol]
   Genes: Slc15a2 or Slc15a1

3265. Transport of TyrValMet, Extracellular (TYRVALMETt)
   H+ [extracellular] + Tyrosyl-Valyl-Methionine [extracellular] <-> H+ [cytosol] + Tyrosyl-Valyl-Methionine [cytosol]
   Genes: Slc15a2 or Slc15a1

3266. Transport of ValArgGly, Extracellular (VALARGGLYt)
   H+ [extracellular] + Valyl-Arginyl-Glycine [extracellular] <-> H+ [cytosol] + Valyl-Arginyl-Glycine [cytosol]
   Genes: Slc15a2 or Slc15a1

3267. Transport of ValHisAsn, Extracellular (VALHISASNt)
   H+ [extracellular] + Valyl-Histidyl-Asparagine [extracellular] <-> H+ [cytosol] + Valyl-Histidyl-Asparagine [cytosol]
   Genes: Slc15a2 or Slc15a1

3268. Transport of ValLeuPhe, Extracellular (VALLEUPHEt)
   H+ [extracellular] + Valyl-Leucyl-Phenylalanine [extracellular] <-> H+ [cytosol] + Valyl-Leucyl-Phenylalanine [cytosol]
   Genes: Slc15a2 or Slc15a1

3269. Transport of ValLystyr, Extracellular (VALLYSTYRt)
   H+ [extracellular] + Valyl-Lysyl-Tyrosine [extracellular] <-> H+ [cytosol] + Valyl-Lysyl-Tyrosine [cytosol]
   Genes: Slc15a2 or Slc15a1

3270. Transport of ValPheArg, Extracellular (VALPHEARGt)
   H+ [extracellular] + Valyl-Phenylalanyl-Arginine [extracellular] <-> H+ [cytosol] + Valyl-Phenylalanyl-Arginine [cytosol]
   Genes: Slc15a2 or Slc15a1

3271. Transport of ValProTrp, Extracellular (VALPROTRPt)
   H+ [extracellular] + Valyl-Prolyl-Tryptophan [extracellular] <-> H+ [cytosol] + Valyl-Prolyl-Tryptophan [cytosol]
   Genes: Slc15a2 or Slc15a1

3272. Transport of ValSerArg, Extracellular (VALSERARGt)
   H+ [extracellular] + Valyl-Seryl-Arginine [extracellular] <-> H+ [cytosol] + Valyl-Seryl-Arginine [cytosol]
   Genes: Slc15a2 or Slc15a1

3273. Transport of ValTrpPhe, Extracellular (VALTRPPHEt)
   H+ [extracellular] + Valyl-Tryptophanyl-Phenylalanine [extracellular] <-> H+ [cytosol] + Valyl-Tryptophanyl-Phenylalanine [cytosol]
   Genes: Slc15a2 or Slc15a1

3274. Transport of ValTrpVal, Extracellular (VALTRPVALt)
   H+ [extracellular] + Valyl-Tryptophanyl-Valine [extracellular] <-> H+ [cytosol] + Valyl-Tryptophanyl-Valine [cytosol]
   Genes: Slc15a2 or Slc15a1

3275. Transport of ValVal, Extracellular (VALVALt)
   H+ [extracellular] + Valyl-Valine [extracellular] <-> H+ [cytosol] + Valyl-Valine [cytosol]
   Genes: Slc15a2 or Slc15a1

3276. Transport of TrpGlyAsp, Extracellular (TRPGLYASPt)
   H+ [extracellular] + Tryptophanyl-Glycyl-Aspartate [extracellular] <-> H+ [cytosol] + Tryptophanyl-Glycyl-Aspartate [cytosol]
   Genes: Slc15a2 or Slc15a1

3277. Transport of 2-Palmitoylglycerophosphocholine (PCHOL2PALM_HSte)
   2-Palmitoylglycerophosphocholine [extracellular] <-> 2-Palmitoylglycerophosphocholine [cytosol]

3278. Transport of 1-Gamma-Linolenoyl-Cholesterol, Cholesterol-Ester (18:3, Delta 6, 9, 12) (XOLEST183te)
   1-Gamma-Linolenoyl-Cholesterol, Cholesterol-Ester (18:3, Delta 6, 9, 12) [extracellular] <-> 1-Gamma-Linolenoyl-Cholesterol, Cholesterol-Ester (18:3, Delta 6, 9, 12) [cytosol]

3279. Intracellular Transport of 1-Gamma-Linolenoyl-Cholesterol, Cholesterol-Ester (18:3, Delta 6, 9, 12) (XOLEST183tl)
   1-Gamma-Linolenoyl-Cholesterol, Cholesterol-Ester (18:3, Delta 6, 9, 12) [cytosol] <-> 1-Gamma-Linolenoyl-Cholesterol, Cholesterol-Ester (18:3, Delta 6, 9, 12) [lysosome]

3280. Transport of 1-Gamma-Linolenoyl-Cholesterol, Cholesterol-Ester (18:2, Delta 9, 12) (XOLEST182_HSte)
   1-Linoleoyl-Cholesterol, Cholesterol-Ester (18:2, Delta 9, 12) [extracellular] <-> 1-Linoleoyl-Cholesterol, Cholesterol-Ester (18:2, Delta 9, 12) [cytosol]

3281. Intracellular Transport of 1-Linoleoyl-Cholesterol, Cholesterol-Ester (18:2, Delta 9, 12) (XOLEST182tl)
   1-Linoleoyl-Cholesterol, Cholesterol-Ester (18:2, Delta 9, 12) [cytosol] <-> 1-Linoleoyl-Cholesterol, Cholesterol-Ester (18:2, Delta 9, 12) [lysosome]

3282. Transport of 1-Vaccenoyl-Cholesterol, Cholesterol-Ester (18:1, Delta 11) (XOLEST181_HSte)
   1-Vaccenoyl-Cholesterol, Cholesterol-Ester (18:1, Delta 11) [extracellular] <-> 1-Vaccenoyl-Cholesterol, Cholesterol-Ester (18:1, Delta 11) [cytosol]

3283. Intracellular Transport of 1-Vaccenoyl-Cholesterol, Cholesterol-Ester (18:1, Delta 11) (XOLEST181tl)
   1-Vaccenoyl-Cholesterol, Cholesterol-Ester (18:1, Delta 11) [cytosol] <-> 1-Vaccenoyl-Cholesterol, Cholesterol-Ester (18:1, Delta 11) [lysosome]

3284. Transport of 1-Timnodnoyl-Cholesterol, Cholesterol-Ester (20:5, Delta 5, 8, 11, 14, 17) (XOLEST205_HSte)
   1-Timnodnoyl-Cholesterol, Cholesterol-Ester (20:5, Delta 5,8,11,14,17) [extracellular] <-> 1-Timnodnoyl-Cholesterol, Cholesterol-Ester (20:5, Delta 5,8,11,14,17) [cytosol]

3285. Intracellular Transport of 1-Timnodnoyl-Cholesterol, Cholesterol-Ester (20:5, Delta 5, 8, 11, 14, 17) (XOLEST205tl)
   1-Timnodnoyl-Cholesterol, Cholesterol-Ester (20:5, Delta 5,8,11,14,17) [cytosol] <-> 1-Timnodnoyl-Cholesterol, Cholesterol-Ester (20:5, Delta 5,8,11,14,17) [lysosome]

3286. Transport of Cholesteryl Arachidonate, Cholesterol-Ester (20:4, Delta 5, 8, 11, 14) (XOLEST204_HSte)
   Cholesteryl Arachidonate, Cholesterol-Ester (20:4, Delta 5,8,11,14) [extracellular] <-> Cholesteryl Arachidonate, Cholesterol-Ester (20:4, Delta 5,8,11,14) [cytosol]

3287. Intracellular Transport of Cholesteryl Arachidonate, Cholesterol-Ester (20:4, Delta 5, 8, 11, 14) (XOLEST204tl)
   Cholesteryl Arachidonate, Cholesterol-Ester (20:4, Delta 5,8,11,14) [cytosol] <-> Cholesteryl Arachidonate, Cholesterol-Ester (20:4, Delta 5,8,11,14) [lysosome]

3288. Transport of Cholesteryl Docosahexanoate, Cholesterol-Ester (22:6, Delta 4, 7, 10, 13, 16, 19) (XOLEST226_HSte)
   Cholesteryl Docosahexanoate, Cholesterol-Ester (22:6, Delta 4,7,10,13,16,19) [extracellular] <-> Cholesteryl Docosahexanoate, Cholesterol-Ester (22:6, Delta 4,7,10,13,16,19) [cytosol]

3289. Intracellular Transport of Cholesteryl Docosahexanoate, Cholesterol-Ester (22:6, Delta 4, 7, 10, 13, 16, 19) (XOLEST226tl)
   Cholesteryl Docosahexanoate, Cholesterol-Ester (22:6, Delta 4,7,10,13,16,19) [cytosol] <-> Cholesteryl Docosahexanoate, Cholesterol-Ester (22:6, Delta 4,7,10,13,16,19) [lysosome]

3290. Transport of 1-Docosatetraenoyglycerophosphoethanolamine (22:4, Delta 7, 10, 13, 16) (PE224_HSte)
   1-Docosatetraenoyglycerophosphoethanolamine (22:4, Delta 7, 10, 13, 16) [extracellular] <-> 1-Docosatetraenoyglycerophosphoethanolamine (22:4, Delta 7, 10, 13, 16) [cytosol]

3291. Transport of Lysopc A C26:1 (Delta 5) (PCHOLN261_HSte)
   Lysopc A C26:1 (Delta 5) [extracellular] <-> Lysopc A C26:1 (Delta 5) [cytosol]

3292. Transport of Lysopc A C28:1 (Delta 5) (PCHOLN281_HSte)
   Lysopc A C28:1 (Delta 5) [extracellular] <-> Lysopc A C28:1 (Delta 5) [cytosol]

3293. Transport of Lysopc A C28:0 (PCHOLN28_HSte)
   Lysopc A C28:0 [extracellular] <-> Lysopc A C28:0 [cytosol]

3294. Transport of 3-Hydroxy Butyryl Carnitine (3BCRNtr)
   3-Hydroxy Butyryl Carnitine [extracellular] <-> 3-Hydroxy Butyryl Carnitine [cytosol]

3295. Transport of 3-Hydroxydodecanoylcarnitine (3DDCRNtr)
   3-Hydroxydodecanoylcarnitine [extracellular] <-> 3-Hydroxydodecanoylcarnitine [cytosol]

3296. Transport of 3-Hydroxydecanoylcarnitine (3DECCRNtr)
   3-Hydroxydecanoylcarnitine [extracellular] <-> 3-Hydroxydecanoylcarnitine [cytosol]

3297. Transport of 3-Hydroxyhexadecenoylcarnitine (3HDECECRNtr)
   3-Hydroxyhexadecenoylcarnitine [extracellular] <-> 3-Hydroxyhexadecenoylcarnitine [cytosol]

3298. Transport of 3-Hydroxyhexadecanoylcarnitine (3HEXDCRNtr)
   3-Hydroxyhexadecanoylcarnitine [extracellular] <-> 3-Hydroxyhexadecanoylcarnitine [cytosol]

3299. Transport of 3-Hydroxy-Isovaleryl Carnitine (3IVCRNtr)
   3-Hydroxy-Isovaleryl Carnitine [extracellular] <-> 3-Hydroxy-Isovaleryl Carnitine [cytosol]

3300. Transport of 3-Hydroxyoctadecadienoylcarnitine (3OCTDEC2CRNtr)
   3-Hydroxyoctadecadienoylcarnitine [extracellular] <-> 3-Hydroxyoctadecadienoylcarnitine [cytosol]

3301. Transport of 3-Hydroxyoctadecanoyl Carnitine (3OCTDECCRNtr)
   3-Hydroxyoctadecanoyl Carnitine [extracellular] <-> 3-Hydroxyoctadecanoyl Carnitine [cytosol]

3302. Transport of 3-Hydroxy-Octadecenoyl Carnitine (3OCTDECE1CRNtr)
   3-Hydroxy-Octadecenoyl Carnitine [extracellular] <-> 3-Hydroxy-Octadecenoyl Carnitine [cytosol]

3303. Transport of 3-Hydroxy-Tetradecanoyl Carnitine (3TDCRNtr)
   3-Hydroxy-Tetradecanoyl Carnitine [extracellular] <-> 3-Hydroxy-Tetradecanoyl Carnitine [cytosol]

3304. Transport of 3-Hydroxy Tetradecenoyl-7-Carnitine (3TETD7ECOACRNtr)
   3-Hydroxy Tetradecenoyl-7-Carnitine [extracellular] <-> 3-Hydroxy Tetradecenoyl-7-Carnitine [cytosol]

3305. Transport of 3-Hydroxy Trans7, 10-Hexadecadienoyl Carnitine (3THEXDDCOACRNtr)
   3-Hydroxy Trans7,10-Hexadecadienoyl Carnitine [extracellular] <-> 3-Hydroxy Trans7,10-Hexadecadienoyl Carnitine [cytosol]

3306. Transport of 3-Hydroxy Trans5, 8Tetradecadienoyl Carnitine (3TTETDDCOACRNtr)
   3-Hydroxy Trans5,8Tetradecadienoyl Carnitine [extracellular] <-> 3-Hydroxy Trans5,8Tetradecadienoyl Carnitine [cytosol]

3307. Transport of Decenoyl Carnitine (C101CRNtr)
   Decenoyl Carnitine [extracellular] <-> Decenoyl Carnitine [cytosol]

3308. Transport of Decanoyl Carnitine (C10CRNtr)
   Decanoyl Carnitine [extracellular] <-> Decanoyl Carnitine [cytosol]

3309. Transport of Sebacoyl Carnitine (C10DCtr)
   Sebacoyl Carnitine [extracellular] <-> Sebacoyl Carnitine [cytosol]

3310. Transport of Dodecanedioyl Carnitine (C12DCtr)
   Dodecanedioyl Carnitine [extracellular] <-> Dodecanedioyl Carnitine [cytosol]

3311. Transport of Hexadecanedioic Acid Mono-L-Carnitine Ester (C16DCtr)
   Hexadecanedioic Acid Mono-L-Carnitine Ester [extracellular] <-> Hexadecanedioic Acid Mono-L-Carnitine Ester [cytosol]

3312. Transport of Malonyl Carnitine (C3DCtr)
   Malonyl Carnitine [extracellular] <-> Malonyl Carnitine [cytosol]

3313. Transport of Succinyl Carnitine (C4DCtr)
   Succinyl Carnitine [extracellular] <-> Succinyl Carnitine [cytosol]

3314. Transport of Tiglyl Carnitine (C51CRNtr)
   Tiglyl Carnitine [extracellular] <-> Tiglyl Carnitine [cytosol]

3315. Transport of Glutaryl Carnitine (C5DCtr)
   Glutaryl Carnitine [extracellular] <-> Glutaryl Carnitine [cytosol]

3316. Transport of Adipoyl Carnitine (C6DCtr)
   Adipoyl Carnitine [extracellular] <-> Adipoyl Carnitine [cytosol]

3317. Transport of Octenoyl Carnitine (C81CRNtr)
   Octenoyl Carnitine [extracellular] <-> Octenoyl Carnitine [cytosol]

3318. Transport of Octanoyl Carnitine (C8CRNtr)
   L-octanoylcarnitine [extracellular] <-> L-octanoylcarnitine [cytosol]

3319. Transport of Suberyl Carnitine (C8DCtr)
   Suberyl Carnitine [extracellular] <-> Suberyl Carnitine [cytosol]

3320. Transport of Lauroyl Carnitine (DDECCRNtr)
   Lauroyl Carnitine [extracellular] <-> Lauroyl Carnitine [cytosol]

3321. Transport of Dodecenoyl Carnitine (DDECE1CRNtr)
   Dodecenoyl Carnitine [extracellular] <-> Dodecenoyl Carnitine [cytosol]

3322. Transport of Decadienoyl Carnitine (DECDICRNtr)
   Decadienoyl Carnitine [extracellular] <-> Decadienoyl Carnitine [cytosol]

3323. Transport of Isovaleryl Carnitine (IVCRNtr)
   Isovaleryl Carnitine [extracellular] <-> Isovaleryl Carnitine [cytosol]

3324. Transport of Tetradecadienoyl Carnitine (TETDEC2CRntr)
   Tetradecadienoyl Carnitine [extracellular] <-> Tetradecadienoyl Carnitine [cytosol]

3325. Transport of Tetradecenoyl Carnitine (TETDECE1CRNtr)
   Tetradecenoyl Carnitine [extracellular] <-> Tetradecenoyl Carnitine [cytosol]

3326. Intracellular Transport for Benzoyl-Glycine (BGLYtm)
   hippurate [mitochondria] <-> hippurate [cytosol]

3327. Transport of Hippurate (Benzoylglycine), Extracellular (BGLYte)
   hippurate [cytosol] <-> hippurate [extracellular]

3328. Transport of Phenylacetylglycine, Mitochondrial (PHEACGLYtm)
   phenylacetylglycine [mitochondria] <-> phenylacetylglycine [cytosol]

3329. Transport of phenylacetylglycine (HMR_8798)
   phenylacetylglycine [cytosol] <-> phenylacetylglycine [extracellular]
   Evidence: PMID 19072164

3330. Transport of Hexanoate (N-C6:0), Mitochondrial (HXAt1)
   Hexanoate (N-C6:0) [mitochondria] <-> Hexanoate (N-C6:0) [cytosol]

3331. Transport of Hexanoate (N-C6:0), Peroxisome (HXAt2)
   Hexanoate (N-C6:0) [peroxisome] <-> Hexanoate (N-C6:0) [cytosol]

3332. Transport of Hexanoate (N-C6:0), Extracellular (HXAt3)
   Hexanoate (N-C6:0) [cytosol] <-> Hexanoate (N-C6:0) [extracellular]

3333. Transport of Homocystine (LHCYSTINt)
   L-Homocystine [cytosol] <-> L-Homocystine [extracellular]

3334. Transport of Phosphatidate, Mitochondrial (PA_HStm), EC 3.2.1.18
   phosphatidate-LD-TAG pool [cytosol] <-> phosphatidate-LD-TAG pool [mitochondria]
   Evidence: PMID 22041191

3335. 3-Methoxytyramine Secretion via Secretory Vesicle (ATP Driven) (3MOXTYRESSte)
   3 3-methoxytyramine [cytosol] + 2 ATP [cytosol] + 2 H2O [cytosol] -> 2 ADP [cytosol] + 2 H+ [cytosol] + 2 Pi [cytosol] + 3 3-methoxytyramine [extracellular]
   Evidence: PMID 21749716

3336. Homocysteine Transport, Extracellular (HCYSte)
   homocysteine [extracellular] <-> homocysteine [cytosol]
   Evidence: PMID 21749716

3337. Proton Diffusion (The)
   H+ [extracellular] <-> H+ [cytosol]
   Evidence: PMID 21749716

3338. Core4 (Mucin O-Glycan) Export (CORE4t)
   core 4 [Golgi apparatus] -> core 4 [extracellular]
   Evidence: PMID 25901891

3339. Core5 (Mucin O-Glycan) Export (CORE5t)
   core 5 [Golgi apparatus] -> core 5 [extracellular]
   Evidence: PMID 25901891

3340. Core7 (Mucin O-Glycan) Export (CORE7t)
   core 7 [Golgi apparatus] -> core 7 [extracellular]
   Evidence: PMID 25901891

3341. Core8 (Mucin O-Glycan) Export (CORE8t)
   core 8 [Golgi apparatus] -> core 8 [extracellular]
   Evidence: PMID 25901891

3342. Dst_Antigen (Mucin O-Glycan) Export (DST_ANTIGENt)
   disialyl-T antigen [Golgi apparatus] -> disialyl-T antigen [extracellular]
   Evidence: PMID 25901891

3343. Galactosamine Import (GALAMtr)
   D-Galactosamine [extracellular] <-> D-Galactosamine [cytosol]
   Evidence: PMID 25901891

3344. Menaquinone Secretion/ Uptake (Menaquinone 10) (MK10t)
   Menaquinone-10 [cytosol] <-> Menaquinone-10 [extracellular]
   Evidence: PMID 25901891

3345. Menaquinone Secretion/ Uptake (Menaquinone 11) (MK11t)
   Menaquinone-11 [cytosol] <-> Menaquinone-11 [extracellular]
   Evidence: PMID 25901891

3346. Menaquinone Secretion/ Uptake (Menaquinone 7) (MK7t)
   Menaquinone-7 [cytosol] <-> Menaquinone-7 [extracellular]
   Evidence: PMID 25901891

3347. Menaquinone Secretion/ Uptake (Menaquinone 9) (MK9t)
   Menaquinone-9 [cytosol] <-> Menaquinone-9 [extracellular]
   Evidence: PMID 25901891

3348. De-Fuc Form of Pa6 (W/O Peptide Linkage) Transport, Lysosome to Extracellular (S2L2N2M2Mt)
   de-Fuc form of PA6 (wo peptide linkage) [extracellular] <-> de-Fuc form of PA6 (wo peptide linkage) [cytosol]
   Evidence: PMID 25901891

3349. Stn_Antigen (Mucin O-Glycan) Export (STN_ANTIGENt)
   sialyl-Tn antigen [Golgi apparatus] -> sialyl-Tn antigen [extracellular]
   Evidence: PMID 25901891

3350. Lipoamide Transport (LPAMt), EC 3.1.1.23
   H+ [extracellular] + lipoamide [extracellular] <-> H+ [cytosol] + lipoamide [cytosol]
   Evidence: PMID 17536819

3351. Transport of Lipoamide, Mitochondrial (LPAMtm)
   lipoamide [cytosol] + H+ [inner mitochondria] -> H+ [mitochondria] + lipoamide [mitochondria]

3352. Transport of F1Alpha, Lysosomal (F1Ate), EC 6.2.1.2
   F1alpha [extracellular] <-> F1alpha [lysosome]

3353. HMR_8259
   F1alpha [Golgi apparatus] <-> F1alpha [lysosome]

3354. Transport of F1Alpha, Golgi Apparatus (F1Ate2)
   F1alpha [extracellular] <-> F1alpha [Golgi apparatus]

3355. Transport of gncore  1, Golgi Apparatus (GNCORE1t)
   glcnac-alpha-1,4-core 1 [Golgi apparatus] <-> glcnac-alpha-1,4-core 1 [cytosol]

3356. Extracellular Transport of gncore  1 (GNCORE1te)
   glcnac-alpha-1,4-core 1 [cytosol] <-> glcnac-alpha-1,4-core 1 [extracellular]

3357. Transport of 3-(4-Hydroxyphenyl)Lactate, Mitochondrial (34HPLtm)
   4-hydroxyphenyllactate [cytosol] + H+ [cytosol] <-> H+ [mitochondria] + 4-hydroxyphenyllactate [mitochondria]

3358. Transport of 3-Hydroxy-Isobutyrate, Mitochondrial (3HMPtm)
   3-hydroxyisobutyrate [mitochondria] -> 3-hydroxyisobutyrate [cytosol]

3359. Transport of 3-Hydroxy-2-Methylpropanoate, Diffusion (3HMPtd), EC 3.1.1.4
   3-hydroxyisobutyrate [cytosol] <-> 3-hydroxyisobutyrate [extracellular]

3360. Transport of 3-Hydroxypropionate, Mitochondrial (3HPPtm)
   hydracrylate [cytosol] <-> hydracrylate [mitochondria]

3361. Transport of N-Acetyl-L-Glutamate, Mitochondrial (ACGLUtm), EC 6.2.1.2
   N-acetyl-L-glutamate [cytosol] <-> N-acetyl-L-glutamate [mitochondria]

3362. Transport of Phosphatidyl Glycerol Phosphate, Mitochondrial (PGP_hs_tm), EC 6.2.1.2
   PGP-CL pool [mitochondria] <-> PGP-CL pool [cytosol]

3363. Transport of O-Methylhippurate, Extracellular (CE2934t)
   O-methylhippurate [cytosol] <-> O-methylhippurate [extracellular]
   Evidence: PMID 4436409

3364. Transport of 5Alpha-Cholest-7-En-3Beta-Ol, Endoplasmatic Reticulum (LTHSTRLtr)
   lathosterol [cytosol] <-> lathosterol [endoplasmic reticulum]

3365. Transport of Phosphatidylglycerol, Endoplasmatic Reticulum (PGLYCtm)
   PG-CL pool [mitochondria] <-> PG-CL pool [cytosol]

3366. Phosphatidylglycerol Transport (PGLYCt), EC 3.1.3.18
   PG-CL pool [extracellular] <-> PG-CL pool [cytosol]
   Evidence: PMID 2164460, 6290284

3367. Phosphatidylglycerol Transport by ABCa3 (PGLYCABCte)
   ATP [cytosol] + H2O [cytosol] + PG-CL pool [cytosol] -> ADP [cytosol] + H+ [cytosol] + Pi [cytosol] + PG-CL pool [extracellular]
   Genes: Abca3

3368. Transport of Phosphorylase-Limit Dextrin (DXTRNt)
   glycogenin G4G4 [cytosol] <-> glycogenin G4G4 [extracellular]

3369. Transport of 3Alpha, 7Alpha-Dihydroxy-5Beta-Cholestanate, Active Transport (DHCHOLESTANATEATP)
   3alpha,7alpha-dihydroxy-5beta-cholestanate [cytosol] + ATP [cytosol] + H2O [cytosol] -> ADP [cytosol] + H+ [cytosol] + Pi [cytosol] + 3alpha,7alpha-dihydroxy-5beta-cholestanate [extracellular]
   Genes: Abcc3 or Abcb11
   Evidence: PMID 19498215

3370. Transport of 3Alpha, 7Alpha-Dihydroxy-5Beta-Cholestanate, Sodium Symport (DHCHOLESTANATEt)
   3alpha,7alpha-dihydroxy-5beta-cholestanate [cytosol] + Na+ [cytosol] <-> Na+ [extracellular] + 3alpha,7alpha-dihydroxy-5beta-cholestanate [extracellular]
   Genes: Slc10a1
   Evidence: PMID 19498215

3371. Transport of 3Alpha, 7Alpha, 12Alpha-Trihydroxy-5Beta-Cholestanoate, Active Transport (THCHOLSTOICATP)
   3alpha,7alpha,12alpha-trihydroxy-5beta-cholestanate [cytosol] + ATP [cytosol] + H2O [cytosol] -> ADP [cytosol] + H+ [cytosol] + Pi [cytosol] + 3alpha,7alpha,12alpha-trihydroxy-5beta-cholestanate [extracellular]
   Genes: Abcc3 or Abcb11
   Evidence: PMID 19498215

3372. Transport of 3Alpha, 7Alpha, 12Alpha-Trihydroxy-5Beta-Cholestanoate, Sodium Symport (THCHOLSTOICt)
   3alpha,7alpha,12alpha-trihydroxy-5beta-cholestanate [cytosol] + Na+ [cytosol] <-> Na+ [extracellular] + 3alpha,7alpha,12alpha-trihydroxy-5beta-cholestanate [extracellular]
   Genes: Slc10a1
   Evidence: PMID 19498215

3373. Transport of 5Beta-Cholestane-3Alpha, 7Alpha, 26-Triol, Active Transport (XOL7AH3ATP)
   5beta-cholestane-3alpha,7alpha,26-triol [cytosol] + ATP [cytosol] + H2O [cytosol] -> ADP [cytosol] + H+ [cytosol] + Pi [cytosol] + 5beta-cholestane-3alpha,7alpha,26-triol [extracellular]
   Genes: Abcc3 or Abcb11
   Evidence: PMID 19498215

3374. Transport of 5Beta-Cholestane-3Alpha, 7Alpha, 26-Triol, Sodium Symport (XOL7AH3t)
   5beta-cholestane-3alpha,7alpha,26-triol [cytosol] + Na+ [cytosol] <-> Na+ [extracellular] + 5beta-cholestane-3alpha,7alpha,26-triol [extracellular]
   Genes: Slc10a1
   Evidence: PMID 19498215

3375. Transport of 7-Ketolithocholate, Active Transport (7KILTCHOLATP)
   ATP [cytosol] + H2O [cytosol] + 7-Ketolithocholate [cytosol] -> ADP [cytosol] + H+ [cytosol] + Pi [cytosol] + 7-Ketolithocholate [extracellular]
   Genes: Abcc3 or Abcb11
   Evidence: PMID 19498215

3376. Transport of 7-Ketolithocholate, Sodium Symport (7KILTCHOLt)
   Na+ [cytosol] + 7-Ketolithocholate [cytosol] <-> Na+ [extracellular] + 7-Ketolithocholate [extracellular]
   Genes: Slc10a1
   Evidence: PMID 19498215

3377. Transport of Glycylleucine by the Apical Pept1 Amino Acid Transporters (GLYLEUPEPT1tc)
   H+ [extracellular] + Glycylleucine [extracellular] -> H+ [cytosol] + Glycylleucine [cytosol]
   Genes: Slc15a1
   Evidence: PMID 7858848, 14965252, 14977407, 10330047

3378. Menaquinone Secretion/ Uptake (Menaquinone 8) (MK8t)
   Menaquinone-8 [cytosol] <-> Menaquinone-8 [extracellular]
   Evidence: PMID 25901891

3379. Transport of Phenylpyruvate via Proton Symport (PHPYRte)
   H+ [extracellular] + phenylpyruvate [extracellular] <-> H+ [cytosol] + phenylpyruvate [cytosol]
   Genes: Slc16a7 or Slc16a3 or Slc16a1
   Evidence: PMID 4418160

3380. Transport of Phenylpyruvate via Proton Symport, Mitochondrial (PHPYRtm)
   H+ [mitochondria] + phenylpyruvate [mitochondria] <-> H+ [cytosol] + phenylpyruvate [cytosol]
   Genes: Mpc1 and Mpc2
   Evidence: PMID 22883228, 25748677

3381. Transport of 3-Methoxy-4-Hydroxymandelate, Mitochondrial (3MOX4HOXMtm)
   vanillylmandelate [mitochondria] -> vanillylmandelate [cytosol]
   Evidence: PMID 15317907

3382. Transport 3-Methoxy-4-Hydroxymandelate, Extracellular (3MOX4HOXMte)
   vanillylmandelate [cytosol] -> vanillylmandelate [extracellular]
   Evidence: PMID 15317907

3383. Transport of Glyoxylate, Extracellular (GLXte)
   glyoxalate [cytosol] -> glyoxalate [extracellular]
   Evidence: PMID 17055076, 23966945

3384. 2-Methylbutyrylglycine Transport, Mitochondrial (CE4970tm)
   2-methylbutyrylglycine [mitochondria] -> 2-methylbutyrylglycine [cytosol]

3385. 3-Methyl-Crotonyl-Glycine Transport, Mitochondrial (CE2026tm)
   3-methylcrotonoylglycine [mitochondria] -> 3-methylcrotonoylglycine [cytosol]

3386. Isovalerylglycine Transport, Mitochondrial (CE4968tm)
   isovalerylglycine [mitochondria] -> isovalerylglycine [cytosol]

3387. Transport of N-Acetyl-Tyrosine into Cytosol (ACTYRtc)
   N-Acetyl-Tyrosine [mitochondria] -> N-Acetyl-Tyrosine [cytosol]
   Evidence: PMID 7705801, 2507878, 11005799

3388. Secretion of N-Acetyl-Tyrosine (ACTYRte)
   N-Acetyl-Tyrosine [cytosol] -> N-Acetyl-Tyrosine [extracellular]
   Evidence: PMID 7705801, 2507878, 11005799

3389. Transport of Succinylacetone (SUCACETOte)
   Succinylacetone [cytosol] -> Succinylacetone [extracellular]

3390. Transport of Acetyl-Vanilalanine (NACVANALAtm)
   N-Acetylvanilalanine [mitochondria] -> N-Acetylvanilalanine [cytosol]

3391. Secretion of Acetyl-Vanilalanine (NACVANALAte)
   N-Acetylvanilalanine [cytosol] -> N-Acetylvanilalanine [extracellular]

3392. Secretion of Vanil-Lactate (VANILLACte)
   Vanil-Lactate [cytosol] -> Vanil-Lactate [extracellular]